Pathway: Pyrimidine metabolism - Mycoplasmopsis columbina
KEGG pathway mcom00240
Organism: Mycoplasmopsis columbina (Prokaryotes > Bacteria > Mycoplasmatota > Mycoplasmopsis)
The steps and any description are KEGG's general ones. This genome's genes are matched to them by orthology.
Only part of this genome's gene assignments is listed here.
Class: Metabolism > Nucleotide metabolism

Pyrimidine ribonucleotide biosynthesis, UMP => UDP/UTP,CDP/CTP (module M00052, partly present):
1. UMP <=> UDP. ATP + UMP <=> ADP + UDP (R00158, EC 2.7.4.22). Catalysed by uridylate kinase: pyrH (NCTC10178_00043).
2. UDP <=> UTP. Reaction R00156.
3. UTP => CTP. ATP + UTP + Ammonia <=> ADP + Orthophosphate + CTP (R00571, EC 6.3.4.2). Catalysed by CTP synthase: pyrG (NCTC10178_00453). Alternatively: ATP + UTP + L-Glutamine + H2O <=> ADP + Orthophosphate + CTP + L-Glutamate (R00573, EC 6.3.4.2). Catalysed by CTP synthase: pyrG.
4. CTP <=> CDP. Reaction R00570.

Further reactions:
  dTMP => dTDP. ATP + dTMP <=> ADP + dTDP (R02094, EC 2.7.4.9). Catalysed by dTMP kinase: MCYN0832 (NCTC10178_00413).
  Uracil => UMP. UMP + Diphosphate <=> Uracil + 5-Phospho-alpha-D-ribose 1-diphosphate (R00966, EC 2.4.2.9). Catalysed by uracil phosphoribosyltransferase: upp (NCTC10178_00364).
  Uridine <=> Uracil. Uridine + Orthophosphate <=> Uracil + alpha-D-Ribose 1-phosphate (R01876, EC 2.4.2.2). Catalysed by pyrimidine-nucleoside phosphorylase: pdp (NCTC10178_00351).
  dUMP => dUDP. ATP + dUMP <=> ADP + dUDP (R02098, EC 2.7.4.9). Catalysed by dTMP kinase: MCYN0832.
  Deoxyuridine => dUMP. ATP + Deoxyuridine <=> ADP + dUMP (R02099, EC 2.7.1.21). Catalysed by thymidine kinase: tdk (NCTC10178_00568).
  Deoxyuridine <=> Uracil. Deoxyuridine + Orthophosphate <=> Uracil + 2-Deoxy-D-ribose 1-phosphate (R02484, EC 2.4.2.2). Catalysed by pyrimidine-nucleoside phosphorylase: pdp.
  Thymidine => dTMP. ATP + Thymidine <=> ADP + dTMP (R01567, EC 2.7.1.21). Catalysed by thymidine kinase: tdk.
  Thymidine <=> Thymine + 2-Deoxy-D-ribose 1-phosphate. Thymidine + Orthophosphate <=> Thymine + 2-Deoxy-D-ribose 1-phosphate (R01570, EC 2.4.2.2). Catalysed by pyrimidine-nucleoside phosphorylase: pdp.
  Cytosine <=> Cytidine. Cytidine + Orthophosphate <=> Cytosine + alpha-D-Ribose 1-phosphate (R02296, EC 2.4.2.2). Catalysed by pyrimidine-nucleoside phosphorylase: pdp.
  CMP <=> CDP. ATP + CMP <=> ADP + CDP (R00512, EC 2.7.4.25). Catalysed by CMP/dCMP kinase: cmk (NCTC10178_00109).
  dCMP <=> dCDP. ATP + dCMP <=> ADP + dCDP (R01665, EC 2.7.4.25). Catalysed by CMP/dCMP kinase: cmk.
  Deoxycytidine => Deoxyuridine. Deoxycytidine + H2O <=> Deoxyuridine + Ammonia (R02485, EC 3.5.4.5). Catalysed by cytidine deaminase: cdd (NCTC10178_00604).
  Cytidine => Uridine. Cytidine + H2O <=> Uridine + Ammonia (R01878, EC 3.5.4.5). Catalysed by cytidine deaminase: cdd.
  2',3'-Cyclic UMP => 3'-UMP. 2',3'-Cyclic UMP + H2O <=> 3'-UMP (R03538, EC 3.1.4.16). Catalysed by 2',3'-cyclic-nucleotide 2'-phosphodiesterase: ymdB (NCTC10178_00463).
  2',3'-Cyclic CMP => 3'-CMP. 2',3'-Cyclic CMP + H2O <=> 3'-CMP (R03929, EC 3.1.4.16). Catalysed by 2',3'-cyclic-nucleotide 2'-phosphodiesterase: ymdB.
